D-gluconate degradation in Illadopsis cleaveri

Class: Carbohydrate acid metabolism. Proteins placed by automatic annotation (unreviewed entries).

Member: gluconokinase (EC 2.7.1.12). Genes: Idnk (ILLCLE_R02883, A0A7L1BRQ1)
  D-gluconate + ATP = 6-phospho-D-gluconate + ADP + H(+) [RHEA:19433]
